Organism: Zea mays CML69
Source: MaizeGDB_E2P2_CML69 E2P2 pathway table (computationally predicted pathway/genome database)

Reactions in order:
1. chorismate => isochorismate (EC 5.4.4.2)
   enzyme: isochorismate synthase, encoded by Zm00020ab315240
2. isochorismate => salicylate + pyruvate (EC 4.2.99.21)
   no enzyme is linked to this step in the database

Genes (1): Zm00020ab315240

Pathway name: salicylate biosynthesis I

Identifier: PWY-6406
Synonyms: salicylic acid biosynthesis
Pathway class: Salicylate Biosynthesis
Linked pathways: salicylate -> volatile benzenoid biosynthesis I (ester formation)
Evidence in the reference record: experimental
References: PMID 18451262, 11734859

Summary (from the reference record of this pathway):
Salicylate is an aromatic compound that is is common throughout the plant kingdom and is also found in some bacteria. Several bacterial genera utilize salicylate as a building block for low-molecular-weight organic Fe3+ chelators (siderophores), such as yersiniabactin in Yersinia pestis and Yersinia enterocolitica, pyochelin in Pseudomonas aeruginosa, and mycobactin in Mycobacterium tuberculosis. In bacteria salicylate is derived from chorismate in two steps, via isochorismate, as described in this pathway. Salicylate is also important in plants, where it induces flowering and is involved in resistance against pathogen infection through the systematic acquired resistance mechanism [PMID 15283665, 12873532]. While plants can make salicylate in more than one pathway (see salicylate biosynthesis II), genetic studies in Arabidopsis have shown that the bulk of salicylate is produced from chorismate [PMID 11734859]. In poplar, in contrast, it appears that the majority of salicylate is produced from the phenylpropanoid pathway [PMID 19996170, 16945088] (see salicylate biosynthesis II), however, an ICS enzyme from poplar is capable of increased SA production in Arabidopsis mutants that have reduced SA biosynthesis [PMID 19996170].
